Isopentenyl diphosphate biosynthesis via DXP pathway in Guyparkeria halophila

Class: Isoprenoid biosynthesis. Proteins placed by automatic annotation (unreviewed entries).

Sub-pathway: isopentenyl diphosphate from 1-deoxy-D-xylulose 5-phosphate
Step 1 of 6: 1-deoxy-D-xylulose-5-phosphate reductoisomerase (EC 1.1.1.267). Genes: dxr (GM160_09055, A0A6I6D4F1)
  2-C-methyl-D-erythritol 4-phosphate + NADP(+) = 1-deoxy-D-xylulose 5-phosphate + NADPH + H(+) [RHEA:13717]
Step 2 of 6: 2-C-methyl-D-erythritol 4-phosphate cytidylyltransferase (EC 2.7.7.60). Genes: ispD (GM160_04750, A0A6I6CUX4)
  2-C-methyl-D-erythritol 4-phosphate + CTP + H(+) = 4-CDP-2-C-methyl-D-erythritol + diphosphate [RHEA:13429]
Step 3 of 6: 4-(cytidine 5'-diphospho)-2-C-methyl-D-erythritol kinase (EC 2.7.1.148). Genes: ispE (GM160_06100, A0A6I6D3I6)
  4-CDP-2-C-methyl-D-erythritol + ATP = 4-CDP-2-C-methyl-D-erythritol 2-phosphate + ADP + H(+) [RHEA:18437]
Step 4 of 6: 2-C-methyl-D-erythritol 2,4-cyclodiphosphate synthase (EC 4.6.1.12). Genes: ispF (GM160_04755, A0A6I6D7R7)
  4-CDP-2-C-methyl-D-erythritol 2-phosphate = 2-C-methyl-D-erythritol 2,4-cyclic diphosphate + CMP [RHEA:23864]
Step 5 of 6: (E)-4-hydroxy-3-methylbut-2-enyl-diphosphate synthase (flavodoxin) (EC 1.17.7.3). Genes: ispG (GM160_00445, A0A6I6D2B7)
  (2E)-4-hydroxy-3-methylbut-2-enyl diphosphate + oxidized [flavodoxin] + H2O + 2 H(+) = 2-C-methyl-D-erythritol 2,4-cyclic diphosphate + reduced [flavodoxin] [RHEA:43604]
Step 6 of 6: 4-hydroxy-3-methylbut-2-enyl diphosphate reductase (EC 1.17.7.4). Genes: ispH (GM160_00575, A0A6I6D0V1)
  dimethylallyl diphosphate + 2 oxidized [2Fe-2S]-[ferredoxin] + H2O = (2E)-4-hydroxy-3-methylbut-2-enyl diphosphate + 2 reduced [2Fe-2S]-[ferredoxin] + 2 H(+) [RHEA:24825]
  isopentenyl diphosphate + 2 oxidized [2Fe-2S]-[ferredoxin] + H2O = (2E)-4-hydroxy-3-methylbut-2-enyl diphosphate + 2 reduced [2Fe-2S]-[ferredoxin] + 2 H(+) [RHEA:24488]
